Glycerophospholipid metabolism in Agromyces cerinus subsp. cerinus

Class: Membrane lipid metabolism. Proteins placed by automatic annotation (unreviewed entries).

Member: glycerol-3-phosphate dehydrogenase [NAD(P)(+)] (EC 1.1.1.94); glycerol-3-phosphate dehydrogenase (NAD(+)) (EC 1.1.1.8). Genes: gpsA (SAMN05443544_0412, A0A1N6DL79)
  sn-glycerol 3-phosphate + NAD(+) = dihydroxyacetone phosphate + NADH + H(+) [RHEA:11092]
  sn-glycerol 3-phosphate + NADP(+) = dihydroxyacetone phosphate + NADPH + H(+) [RHEA:11096]
